Organism: Sulfitobacter marinus. Proteins placed by automatic annotation (unreviewed entries).

Sub-pathway: chorismate from D-erythrose 4-phosphate and phosphoenolpyruvate
Step 2 of 7: 3-dehydroquinate synthase (EC 4.2.3.4). Genes: aroB (SAMN04488040_0745, A0A1I6QIE0)
  7-phospho-2-dehydro-3-deoxy-D-arabino-heptonate = 3-dehydroquinate + phosphate [RHEA:21968]
Step 3 of 7: 3-dehydroquinate dehydratase (EC 4.2.1.10). Genes: aroQ (SAMN04488040_0876, A0A1I6QR68)
  3-dehydroquinate = 3-dehydroshikimate + H2O [RHEA:21096]
Step 4 of 7: shikimate dehydrogenase (NADP(+)) (EC 1.1.1.25). Genes: aroE (SAMN04488040_2063, A0A1I6T553)
  shikimate + NADP(+) = 3-dehydroshikimate + NADPH + H(+) [RHEA:17737]
Step 5 of 7: shikimate kinase (EC 2.7.1.71). Genes: aroK (SAMN04488040_0744, A0A1I6QIC2), aroK (SAMN04488040_3356, A0A1I6VJP5)
  shikimate + ATP = 3-phosphoshikimate + ADP + H(+) [RHEA:13121]
Step 6 of 7: 3-phosphoshikimate 1-carboxyvinyltransferase (EC 2.5.1.19). Genes: aroA (SAMN04488040_1403, A0A1I6RQN5)
  3-phosphoshikimate + phosphoenolpyruvate = 5-O-(1-carboxyvinyl)-3-phosphoshikimate + phosphate [RHEA:21256]
Step 7 of 7: chorismate synthase (EC 4.2.3.5). Genes: aroC (SAMN04488040_3040, A0A1I6V2G8)
  5-O-(1-carboxyvinyl)-3-phosphoshikimate = chorismate + phosphate [RHEA:21020]

Pathway: chorismate biosynthesis (metabolic intermediate biosynthesis) in Sulfitobacter marinus.
